Complex: Predicted complex JMJD6-PRPF38A-PUF60-RBM25
Organism: Homo sapiens
Complex Portal accession: CPX-14142

Components:
1. RBM25 (RNA-binding protein 25, UniProt P49756)
2. JMJD6 (Bifunctional arginine demethylase and lysyl-hydroxylase JMJD6, UniProt Q6NYC1)
3. PRPF38A (Pre-mRNA-splicing factor 38A, UniProt Q8NAV1)
4. PUF60 (Poly(U)-binding-splicing factor PUF60, UniProt Q9UHX1)

hu.MAP: huMAP3_09450.1
Evidence: machine learning method evidence used in automatic assertion (ECO:0008004)